Organism: Streptococcus symci. Proteins placed by automatic annotation (unreviewed entries).

Sub-pathway: sn-glycerol 3-phosphate from glycerol
Step 1 of 1: glycerol kinase (EC 2.7.1.30). Genes: glpK (FJN11_00360, A0A501PDG0)
  glycerol + ATP = sn-glycerol 3-phosphate + ADP + H(+) [RHEA:21644]

Pathway: glycerol degradation via glycerol kinase pathway (polyol metabolism) in Streptococcus symci.
